Transport, Inner Membrane in Desulfotomaculum hydrothermale Lam5 DSM 18033
Subsystem of EMBL GEMs Desulfotomaculum hydrothermale Lam5 DSM 18033, a genome-scale metabolic model of Desulfotomaculum hydrothermale Lam5 DSM 18033. It holds 63 reactions and 25 genes.
The model file names no subsystems; reactions are grouped by the subsystem or pathway that their identifiers have in BiGG, VMH, KEGG or MetaCyc, so a group may be only a fragment of its pathway.

reaction | equation | compartment | EC | gene rule | PMID
2-Acyl-sn-glycero-3-phosphoethanolamine (n-C16:1) transporter via facilitated diffusion (periplasm) | 2-Acyl-sn-glycero-3-phosphoethanolamine (n-C16:1) [periplasm] → 2-Acyl-sn-glycero-3-phosphoethanolamine (n-C16:1) [cytosol] | several | - | - | -
2-Acyl-sn-glycero-3-phosphoglycerol (n-C12:0) transporter via facilitated diffusion (periplasm) | 2-Acyl-sn-glycero-3-phosphoglycerol (n-C12:0) [periplasm] → 2-Acyl-sn-glycero-3-phosphoglycerol (n-C12:0) [cytosol] | several | - | - | -
2-Acyl-sn-glycero-3-phosphoglycerol (n-C16:1) transporter via facilitated diffusion (periplasm) | 2-Acyl-sn-glycero-3-phosphoglycerol (n-C16:1) [periplasm] → 2-Acyl-sn-glycero-3-phosphoglycerol (n-C16:1) [cytosol] | several | - | - | -
H+/Isovalerate symport (periplasm) | H+ [periplasm] + 3-Methylbutanoic acid [periplasm] → H+ [cytosol] + 3-Methylbutanoic acid [cytosol] | several | - | WP_008411650.1 | -
Na+/Isovalerate symport (periplasm) | Sodium [periplasm] + 3-Methylbutanoic acid [periplasm] → Sodium [cytosol] + 3-Methylbutanoic acid [cytosol] | several | - | WP_008411650.1 | -
4 hydroxyphenylacetate transport in via proton symport periplasm | H+ [periplasm] + 4-Hydroxyphenylacetate [periplasm] → H+ [cytosol] + 4-Hydroxyphenylacetate [cytosol] | several | - | WP_008412258.1 | -
Acetate reversible transport via proton symport (periplasm) | Acetate [periplasm] + H+ [periplasm] ⇌ Acetate [cytosol] + H+ [cytosol] | several | - | WP_008411650.1 | -
Na+/Acetate symport (periplasm) | Acetate [periplasm] + Sodium [periplasm] ⇌ Acetate [cytosol] + Sodium [cytosol] | several | - | WP_008411650.1 | -
Adenine transport via proton symport (reversible) (periplasm) | Adenine [periplasm] + H+ [periplasm] ⇌ Adenine [cytosol] + H+ [cytosol] | several | - | WP_008413125.1 | -
D-alanyl-D-alanine (DalaDala) transport via ABC system (periplasm) | ATP [cytosol] + H2O [cytosol] + D-Alanyl-D-alanine [periplasm] → ADP [cytosol] + D-Alanyl-D-alanine [cytosol] + H+ [cytosol] + Phosphate [cytosol] | several | - | - | -
Arsenite transporter via sodium antiport (periplasm) | Arsenite [cytosol] + Sodium [periplasm] → Sodium [cytosol] + Arsenite [periplasm] | several | - | WP_008409825.1 | -
Arsenite efflux via ATP hydrolysis (periplasm) | Arsenite [cytosol] + ATP [cytosol] + H2O [cytosol] → ADP [cytosol] + H+ [cytosol] + Phosphate [cytosol] + Arsenite [periplasm] | several | 3.6.3.16 | WP_008410134.1 | -
L-aspartate transport in via proton symport (periplasm) | L-Aspartate [periplasm] + H+ [periplasm] → L-Aspartate [cytosol] + H+ [cytosol] | several | - | WP_008412341.1 | -
Butanol transport via proton symport (periplasm) | H+ [periplasm] + Butanol [periplasm] ⇌ H+ [cytosol] + Butanol [cytosol] | several | - | - | -
Butyrate transport via proton symport, reversible (periplasm) | Butyrate (n-C4:0) [periplasm] + H+ [periplasm] ⇌ Butyrate (n-C4:0) [cytosol] + H+ [cytosol] | several | - | WP_008411650.1 | -
Butyrate transport via sodium symport (periplasm) | Butyrate (n-C4:0) [periplasm] + Sodium [periplasm] → Butyrate (n-C4:0) [cytosol] + Sodium [cytosol] | several | - | WP_008411650.1 | -
CO2 transporter via diffusion (periplasm) | CO2 [periplasm] ⇌ CO2 [cytosol] | several | - | none (spontaneous) | -
D-lactate transport via proton symport (periplasm) | H+ [periplasm] + D-Lactate [periplasm] ⇌ H+ [cytosol] + D-Lactate [cytosol] | several | - | WP_008409633.1 or WP_008409634.1 | -
Ethanol reversible transport via diffusion (periplasm) | Ethanol [periplasm] ⇌ Ethanol [cytosol] | several | - | none (spontaneous) | -
Iron (II) transport via ABC system (GTP) (periplasm) | GTP [cytosol] + H2O [cytosol] + Fe2+ [periplasm] → Fe2+ [cytosol] + GDP [cytosol] + H+ [cytosol] + Phosphate [cytosol] | several | - | WP_008412271.1 | -
Iron (III) transport via ABC system (GTP) (periplasm) | GTP [cytosol] + H2O [cytosol] + Fe3+ [periplasm] → Fe3+ [cytosol] + GDP [cytosol] + H+ [cytosol] + Phosphate [cytosol] | several | - | WP_008412271.1 | -
Enterochelin transport (secretion) | Enterochelin [cytosol] + H+ [periplasm] → H+ [cytosol] + Enterochelin [periplasm] | several | - | WP_008410423.1 | -
L-glutamate transport via proton symport, reversible (periplasm) | L-Glutamate [periplasm] + H+ [periplasm] ⇌ L-Glutamate [cytosol] + H+ [cytosol] | several | - | WP_008412341.1 | -
Glycolate transport via proton symport, reversible (periplasm) | Glycolate [periplasm] + H+ [periplasm] ⇌ Glycolate [cytosol] + H+ [cytosol] | several | - | WP_008409633.1 or WP_008409634.1 | -
Glycolate transport via sodium symport (periplasm) | Glycolate [periplasm] + Sodium [periplasm] → Glycolate [cytosol] + Sodium [cytosol] | several | - | WP_008411650.1 | -
Glycerol transport via channel (periplasm) | Glycerol [cytosol] ⇌ Glycerol [periplasm] | several | - | none (spontaneous) | -
H2O transport via diffusion (periplasm) | H2O [periplasm] ⇌ H2O [cytosol] | several | - | none (spontaneous) | -
Hydrogen transport diffusion (periplasm) | H2 [periplasm] ⇌ H2 [cytosol] | several | - | none (spontaneous) | -
3-hydroxycinnamic acid transport via proton symport, reversible (periplasm) | 3-hydroxycinnamic acid [periplasm] + H+ [periplasm] ⇌ 3-hydroxycinnamic acid [cytosol] + H+ [cytosol] | several | - | WP_048817850.1 | -
Hexanoate transport via proton symport, reversible (periplasm) | H+ [periplasm] + Hexanoate (n-C6:0) [periplasm] ⇌ H+ [cytosol] + Hexanoate (n-C6:0) [cytosol] | several | - | - | -
Indole transport via proton symport, irreversible (periplasm) | H+ [cytosol] + Indole [cytosol] → H+ [periplasm] + Indole [periplasm] | several | - | WP_008410508.1 | -
L-lactate reversible transport via proton symport (periplasm) | H+ [periplasm] + L-Lactate [periplasm] ⇌ H+ [cytosol] + L-Lactate [cytosol] | several | - | WP_008409633.1 or WP_008409634.1 | -
L-lysine transport via ABC system (periplasm) | ATP [cytosol] + H2O [cytosol] + L-Lysine [periplasm] → ADP [cytosol] + H+ [cytosol] + L-Lysine [cytosol] + Phosphate [cytosol] | several | 3.6.3.21 | - | -
Methanol reversible transport via diffusion (periplasm) | Methanol [periplasm] ⇌ Methanol [cytosol] | several | - | none (spontaneous) | -
Nitrate transport in via proton symport (periplasm) | H+ [periplasm] + Nitrate [periplasm] → H+ [cytosol] + Nitrate [cytosol] | several | - | - | -
Phosphatidylethanolamine transport via ABC system (n-C12:0, periplasm) | ATP [cytosol] + H2O [cytosol] + Phosphatidylethanolamine (didodecanoyl, n-C12:0) [cytosol] → ADP [cytosol] + H+ [cytosol] + Phosphate [cytosol] + Phosphatidylethanolamine (didodecanoyl, n-C12:0) [periplasm] | several | - | - | -
Phosphatidylethanolamine transport via ABC system (n-C14:0, periplasm) | ATP [cytosol] + H2O [cytosol] + Phosphatidylethanolamine (ditetradecanoyl, n-C14:0) [cytosol] → ADP [cytosol] + H+ [cytosol] + Phosphate [cytosol] + Phosphatidylethanolamine (ditetradecanoyl, n-C14:0) [periplasm] | several | - | - | -
Phosphatidylethanolamine transport via ABC system (n-C16:1, periplasm) | ATP [cytosol] + H2O [cytosol] + Phosphatidylethanolamine (dihexadec-9enoyl, n-C16:1) [cytosol] → ADP [cytosol] + H+ [cytosol] + Phosphate [cytosol] + Phosphatidylethanolamine (dihexadec-9enoyl, n-C16:1) [periplasm] | several | - | - | -
Phosphatidylethanolamine transport via ABC system (n-C18:1, periplasm) | ATP [cytosol] + H2O [cytosol] + Phosphatidylethanolamine (dioctadec-11-enoyl, n-C18:1) [cytosol] → ADP [cytosol] + H+ [cytosol] + Phosphate [cytosol] + Phosphatidylethanolamine (dioctadec-11-enoyl, n-C18:1) [periplasm] | several | - | - | -
Phosphatidylglycerol transport via ABC system (n-C12:0, periplasm) | ATP [cytosol] + H2O [cytosol] + Phosphatidylglycerol (didodecanoyl, n-C12:0) [cytosol] → ADP [cytosol] + H+ [cytosol] + Phosphate [cytosol] + Phosphatidylglycerol (didodecanoyl, n-C12:0) [periplasm] | several | - | - | -
Phosphatidylglycerol transport via ABC system (n-C16:1, periplasm) | ATP [cytosol] + H2O [cytosol] + Phosphatidylglycerol (dihexadec-9-enoyl, n-C16:1) [cytosol] → ADP [cytosol] + H+ [cytosol] + Phosphate [cytosol] + Phosphatidylglycerol (dihexadec-9-enoyl, n-C16:1) [periplasm] | several | - | - | -
Phosphatidylglycerophosphate transport via ABC system (n-C14:0, periplasm) | ATP [cytosol] + H2O [cytosol] + Phosphatidylglycerophosphate (ditetradecanoyl, n-C14:0) [cytosol] → ADP [cytosol] + H+ [cytosol] + Phosphate [cytosol] + Phosphatidylglycerophosphate (ditetradecanoyl, n-C14:0) [periplasm] | several | - | - | -
Phosphatidylglycerophosphate transport via ABC system (n-C16:0, periplasm) | ATP [cytosol] + H2O [cytosol] + Phosphatidylglycerophosphate (dihexadecanoyl, n-C16:0) [cytosol] → ADP [cytosol] + H+ [cytosol] + Phosphate [cytosol] + Phosphatidylglycerophosphate (dihexadecanoyl, n-C16:0) [periplasm] | several | - | - | -
Phosphatidylglycerophosphate transport via ABC system (n-C18:0, periplasm) | ATP [cytosol] + H2O [cytosol] + Phosphatidylglycerophosphate (dioctadecanoyl, n-C18:0) [cytosol] → ADP [cytosol] + H+ [cytosol] + Phosphate [cytosol] + Phosphatidylglycerophosphate (dioctadecanoyl, n-C18:0) [periplasm] | several | - | - | -
Phosphatidylglycerophosphate transport via ABC system (n-C18:1, periplasm) | ATP [cytosol] + H2O [cytosol] + Phosphatidylglycerophosphate (dioctadec-11-enoyl, n-C18:1) [cytosol] → ADP [cytosol] + H+ [cytosol] + Phosphate [cytosol] + Phosphatidylglycerophosphate (dioctadec-11-enoyl, n-C18:1) [periplasm] | several | - | - | -
Protoheme transport via ABC system (periplasm) | ATP [cytosol] + H2O [cytosol] + Protoheme [cytosol] → ADP [cytosol] + H+ [cytosol] + Phosphate [cytosol] + Protoheme [periplasm] | several | 3.6.3.41 | WP_008410032.1 and WP_008410037.1 and WP_008410039.1 | -
Phosphate transport in via three Na+ symporter (periplasm) | 3 Sodium [periplasm] + Phosphate [periplasm] → 3 Sodium [cytosol] + Phosphate [cytosol] | several | - | WP_008410236.1 | -
Inorganic diphosphatase (one proton translocation) (periplasm) | H2O [cytosol] + Diphosphate [cytosol] → 2 Phosphate [cytosol] + H+ [periplasm] | several | 3.6.1.1 | WP_048817863.1 | -
H+/Propionate symporter (periplasm) | H+ [periplasm] + Propionate (n-C3:0) [periplasm] → H+ [cytosol] + Propionate (n-C3:0) [cytosol] | several | - | WP_008411650.1 | -
Na+/Propionate symporter (periplasm) | Sodium [periplasm] + Propionate (n-C3:0) [periplasm] → Sodium [cytosol] + Propionate (n-C3:0) [cytosol] | several | - | WP_008411650.1 | -
Propanol transport in via proton symport (periplasm) | H+ [periplasm] + 1-Propanol [periplasm] → H+ [cytosol] + 1-Propanol [cytosol] | several | - | - | -
Pyruvate reversible transport via proton symport (periplasm) | H+ [periplasm] + Pyruvate [periplasm] ⇌ H+ [cytosol] + Pyruvate [cytosol] | several | - | WP_008411650.1 | -
Pyruvate transport via sodium symport | Sodium [periplasm] + Pyruvate [periplasm] → Sodium [cytosol] + Pyruvate [cytosol] | several | - | WP_008411650.1 | -
L-serine via sodium symport (periplasm) | Sodium [periplasm] + L-Serine [periplasm] → Sodium [cytosol] + L-Serine [cytosol] | several | - | WP_008412474.1 | -
Uracil transport in via proton symport (periplasm) | H+ [periplasm] + Uracil [periplasm] → H+ [cytosol] + Uracil [cytosol] | several | - | WP_008410359.1 | -
Arsenate reversible transport via symport (periplasm) | H+ [periplasm] + Arsenate [periplasm] ⇌ Arsenate [cytosol] + H+ [cytosol] | several | - | - | -
Arsenate transporter via sodium antiport (periplasm) | Arsenate [cytosol] + Sodium [periplasm] → Sodium [cytosol] + Arsenate [periplasm] | several | - | WP_008409825.1 | -
L-cysteine uptake via ABC system (periplasm) | ATP [cytosol] + H2O [cytosol] + L-Cysteine [periplasm] → ADP [cytosol] + L-Cysteine [cytosol] + H+ [cytosol] + Phosphate [cytosol] | several | 3.6.3.21 | WP_008410238.1 and WP_008410242.1 and WP_008412391.1 | -
L-cysteine export via facilitated transport | L-Cysteine [cytosol] → L-Cysteine [periplasm] | several | - | WP_008410216.1 | -
D-arabinose transport via proton symport (periplasm) | H+ [periplasm] + D Arabinose [periplasm] → H+ [cytosol] + D Arabinose [cytosol] | several | - | - | -
D-arabinose transport via proton antiport (periplasm) | H+ [periplasm] + D Arabinose [cytosol] → H+ [cytosol] + D Arabinose [periplasm] | several | - | WP_008411032.1 | -
L-threonine efflux transport via proton antiport (periplasm) | L-Threonine [cytosol] + H+ [periplasm] → H+ [cytosol] + L-Threonine [periplasm] | several | - | WP_008410635.1 | -
L-threonine  via sodium symport (periplasm) | Sodium [periplasm] + L-Threonine [periplasm] → Sodium [cytosol] + L-Threonine [cytosol] | several | - | WP_008412474.1 | -

Genes: WP_008411650.1, WP_008412258.1, WP_008413125.1, WP_008409825.1, WP_008410134.1, WP_008412341.1, WP_008410238.1, WP_008410242.1, WP_008412391.1, WP_008410216.1, WP_008411032.1, WP_008409633.1, WP_008409634.1, WP_008412271.1, WP_008410423.1, WP_048817850.1, WP_008410508.1, WP_008410032.1, WP_008410037.1, WP_008410039.1, WP_008410236.1, WP_048817863.1, WP_008412474.1, WP_008410635.1, WP_008410359.1